coagulation cascade pathway
Rattus rattus, Rat Genome Database Pathway Ontology annotations

The coagulation cascade is the series of events proceeding via the tissue factor (extrinsic) or the contact activation (intrinsic) pathway and converging in the formation of fibrin clots. Several anticoagulation systems are in place to modulate the pathway. The coagulation cascade and the complement pathway of immune responses are connected in a cross talk.

Identifier: PW:0000474
Parent terms: part of hemostasis pathway
Evidence codes: ISO sequence orthology

Genes annotated directly (20):
- F8 (coagulation factor VIII): ISO PMID:10048754; ISO PMID:12787532
- Apoh (apolipoprotein H): ISO PMID:15507263
- Proc (protein C, inactivator of coagulation factors Va and VIIIa): ISO PMID:12787532
- Fga (fibrinogen alpha chain): ISO PMID:16102057
- F9 (coagulation factor IX): ISO PMID:10048754; ISO PMID:12356487
- Fgg (fibrinogen gamma chain): ISO PMID:16102057
- Tfpi (tissue factor pathway inhibitor): ISO PMID:12787532
- F3 (coagulation factor III, tissue factor): ISO PMID:12787532
- F10 (coagulation factor X): ISO PMID:10048754; ISO PMID:12356487
- Serpinc1 (serpin family C member 1): ISO PMID:12787532
- Fgb (fibrinogen beta chain): ISO PMID:16102057
- Serping1 (serpin family G member 1): ISO PMID:12787532
- Serpina10 (serpin family A member 10): ISO PMID:23690629
- F12 (coagulation factor XII): ISO PMID:10048754; ISO PMID:12787532
- F2 (coagulation factor II, thrombin): ISO PMID:10048754; ISO PMID:12787532
- F13a1 (coagulation factor XIII A chain): ISO PMID:16102057
- Proz (protein Z, vitamin K dependent plasma glycoprotein): ISO PMID:23690629
- F13b (coagulation factor XIII B chain): ISO PMID:16102057
- F5 (coagulation factor V): ISO PMID:10048754; ISO PMID:12787532
- F7 (coagulation factor VII): ISO PMID:10048754; ISO PMID:12356487
